One subsystem of KBase model GCF_000304355.2, a genome-scale metabolic model of Methanoculleus bourgensis MS2: 6 reactions and 3 genes.
The model file names no subsystems; reactions are grouped by the subsystem or pathway that their identifiers have in BiGG, VMH, KEGG or MetaCyc, so a group may be only a fragment of its pathway.

reaction | equation | compartment | EC | gene rule | PMID
Maltose alpha-D-glucosylmutase | Maltose <=> TRHL | cytosol | 5.4.99.16 | BN140_RS03160 | -
Amylomaltase (maltotriose) | Maltose + Amylotriose <=> D-Glucose + Maltotetraose | cytosol | 2.4.1.25, 2.4.1.8, 3.2.1.20 | malQ [BN140_RS10975] and malQ [BN140_RS11290] | -
Amylomaltase (maltotetraose) | Maltose + Maltotetraose <=> D-Glucose + Maltopentaose | cytosol | 2.4.1.25, 2.4.1.8, 3.2.1.20 | malQ [BN140_RS10975] and malQ [BN140_RS11290] | -
Amylomaltase (maltopentaose) | Maltose + Maltopentaose <=> D-Glucose + Maltohexaose | cytosol | 2.4.1.25, 2.4.1.8, 3.2.1.20 | malQ [BN140_RS10975] and malQ [BN140_RS11290] | -
alpha,alpha-Trehalose-6-phosphate phosphoglucohydrolase | D-Glucose + D-glucose-6-phosphate => H2O + Trehalose 6-phosphate | cytosol | 3.2.1.122, 3.2.1.93 | - | -
Trehalose-6-phosphate phosphohydrolase | H2O + Trehalose 6-phosphate => Phosphate + TRHL | cytosol | 3.1.3.12 | BN140_RS07195 | -

Genes: malQ, BN140_RS03160, BN140_RS07195

Subsystem: Starch and sucrose metabolism